One subsystem of 2817476.3 (emmamglass/ProbioticsAndWomensHealth), a genome-scale metabolic model of Bacillus sanguinis: 17 reactions and 21 genes.
The model file names no subsystems; reactions are grouped by the subsystem or pathway that their identifiers have in BiGG, VMH, KEGG or MetaCyc, so a group may be only a fragment of its pathway.
Identifiers like bca:BCE_1458 are KEGG genes, often of other species, which seem to stand in for this genome's matching genes.

1. 7-carboxy-7-carbaguanine:ammonia ligase (ADP-forming), EC 6.3.4.20
   2-amino-4-oxo-4,7-dihydro-3H-pyrrolo[2,3-d]pyrimidine-5-carboxylate + ATP + NH3 -> 7-Cyano-7-deazaguanine + H2O + ADP + Phosphate + H+  (cytosol)
   Genes: bca:BCE_1458

2. Molybdenum Cofactor Biosynthesis Protein 1, EC 4.1.99.18
   H2O + GTP -> 8-amino-2,12,12-trihydroxy-4,4a,5a,6,9,10,11,11a,12,12a-decahydro-[1,3,2]dioxaphosphinino[4',5':5,6]pyrano[3,2-g]pteridine 2-oxide + PPi + H+  (cytosol)
   Genes: bww:bwei_2900 or bcu:BCAH820_3577 or bwd:CT694_25290 or vpr:Vpar_1285 or acf:AciM339_1363

3. Aminodeoxychorismate Synthase, EC 2.6.1.85
   L-Glutamine + Chorismate <-> L-Glutamate + ADC  (cytosol)
   Genes: bcq:BCQ_0078 or btt:HD73_0069

4. 7,8-dihydrofolate synthetase, EC 6.3.2.12, 6.3.2.17
   Dihydropteroate + ATP + L-Glutamate -> ADP + Phosphate + H+ + Dihydrofolate  (cytosol)
   Genes: bal:BACI_c44440

5. Aminodeoxychorismate Lyase, EC 4.1.3.38
   ADC -> ABEE + Pyruvate + H+  (cytosol)
   Genes: bwd:CT694_00410

6. (2-amino-4-hydroxy-7,8-dihydropteridin-6-yl)methyl-diphosphate:4-aminobenzoate 2-amino-4-hydroxydihydropteridine-6-methenyltransferase, EC 2.5.1.15
   ABEE + 2-Amino-4-hydroxy-6-hydroxymethyl-7-8-dihydropteridinediphosphate -> PPi + Dihydropteroate  (cytosol)
   Genes: bant:A16_00790

7. 2-Amino-4-hydroxy-6-hydroxymethyl-7,8-dihydropteridine:4-, EC 2.5.1.15
   ABEE + 6-hydroxymethyl dihydropterin <-> H2O + Dihydropteroate  (cytosol)
   Genes: bant:A16_00790

8. Gtp 8,9-Hydrolase, EC 3.5.4.16
   H2O + GTP -> Formamidopyrimidine nucleoside triphosphate + H+  (cytosol)
   Genes: ban:BA_1532 or fva:FV113G1_34140

9. Formamidopyrimidine Nucleoside Triphosphate Amidohydrolase, EC 3.5.4.16
   H2O + Formamidopyrimidine nucleoside triphosphate <-> 2,5-Diaminopyrimidine nucleoside triphosphate + Formate + H+  (cytosol)
   Genes: ban:BA_1532 or fva:FV113G1_34140

10. 2,5-Diaminopyrimidine Nucleoside Triphosphate Mutase, EC 3.5.4.16
   2,5-Diaminopyrimidine nucleoside triphosphate <-> 2,5-Diamino-6-(5'-triphosphoryl-3',4'-trihydroxy-2'-oxopentyl)- amino-4-oxopyrimidine  (cytosol)
   Genes: ban:BA_1532 or fva:FV113G1_34140

11. 2-Amino-4-Hydroxy-6-(Erythro-1,2,3-Trihydroxypropyl) Dihydropteridine Triphosphate Hydrolase, EC 3.5.4.16
   2,5-Diamino-6-(5'-triphosphoryl-3',4'-trihydroxy-2'-oxopentyl)- amino-4-oxopyrimidine -> H2O + 7,8-Dihydroneopterin 3'-triphosphate  (cytosol)
   Genes: ban:BA_1532 or fva:FV113G1_34140

12. 2-Amino-4-Hydroxy-6-(Erythro-1,2,3-Trihydroxypropyl) Dihydropteridine Triphosphate Lyase, EC 4.2.3.12
   7,8-Dihydroneopterin 3'-triphosphate <-> Triphosphate + 6-Pyruvoyltetrahydropterin  (cytosol)
   Genes: bcz:BCE33L1233

13. 7,8-Dihydroneopterin 3'-Triphosphate Acetaldehyde-Lyase (6-Carboxy-5,6,7,8-Tetrahydropterin And Triphosphate-Forming), EC 4.1.2.50
   H2O + 7,8-Dihydroneopterin 3'-triphosphate <-> 2-amino-4-oxo-3,4,5,6,7,8-hexahydropteridine-6-carboxylate + Acetaldehyde + H+ + Triphosphate  (cytosol)
   Genes: bcz:BCE33L1233

14. 2-Amino-4-Hydroxy-6-(Erythro-1,2,3-Trihydroxypropyl) Dihydropteridine Triphosphate Phosphohydrolase (Alkaline Optimum), EC 3.1.3.1
   3 H2O + 7,8-Dihydroneopterin 3'-triphosphate -> Dihydroneopterin + 3 Phosphate + 2 H+  (cytosol)
   Genes: llm:llmg_1854 or bwd:CT694_23355 or bca:BCE_3038

15. Dihydroneopterin Aldolase, EC 4.1.2.25
   Dihydroneopterin <-> Glycolaldehyde + 6-hydroxymethyl dihydropterin  (cytosol)
   Genes: bwd:CT694_00420

16. 2-amino-4-hydroxy-6-hydroxymethyldihydropteridine diphosphokinase, EC 2.7.6.3
   ATP + 6-hydroxymethyl dihydropterin <-> 2-Amino-4-hydroxy-6-hydroxymethyl-7-8-dihydropteridinediphosphate + AMP + 2 H+  (cytosol)
   Genes: glj:GKIL_3835 or bwd:CT694_00425

17. Dihydroneopterin triphosphate pyrophosphatase, EC 3.6.1.-, 3.6.1.67
   H2O + 7,8-Dihydroneopterin 3'-triphosphate -> Dihydroneopterin phosphate + PPi + H+  (cytosol)
   Genes: orb:IPMB12_05975

Genes: bcz:BCE33L1233, bca:BCE_1458, bww:bwei_2900, bcu:BCAH820_3577, bwd:CT694_25290, vpr:Vpar_1285, acf:AciM339_1363, bwd:CT694_00410, llm:llmg_1854, bwd:CT694_23355, bca:BCE_3038, bcq:BCQ_0078, btt:HD73_0069, bwd:CT694_00420, glj:GKIL_3835, bwd:CT694_00425, ban:BA_1532, fva:FV113G1_34140, bal:BACI_c44440, orb:IPMB12_05975, bant:A16_00790

Subsystem: Folate biosynthesis